Gut microbiome atlas model msp_0514: Glycerolipid metabolism
Organism: unclassified Lachnospiraceae (metagenomic species pangenome msp_0514)
14 reactions.
The model file names no subsystems; reactions are grouped by the subsystem or pathway that their identifiers have in BiGG, VMH, KEGG or MetaCyc, so a group may be only a fragment of its pathway.

- NADH + H+ + D-Glyceraldehyde → NAD + Glycerol in the cytosol. Glycerol:NAD+ oxidoreductase (EC 1.1.1.1, 1.1.1.2, 1.1.1.21, 1.1.1.72), no gene assigned.
- ATP + Glycerol → ADP + Glycerol-3-phosphate in the cytosol. ATP:glycerol 3-phosphotransferase (EC 2.7.1.30), no gene assigned.
- Glycerol-3-phosphate + Acyl-CoA → CoA + 1-Acyl-sn-glycerol 3-phosphate in the cytosol. acyl-CoA:sn-glycerol-3-phosphate 1-O-acyltransferase (EC 2.3.1.15), no gene assigned.
- 1-Acyl-sn-glycerol 3-phosphate + Acyl-CoA → CoA + 1,2-diacyl-sn-glycerol 3-phosphate in the cytosol. 1-acylglycerol-3-phosphate O-acyltransferase (EC 2.3.1.51), no gene assigned.
- NADPH + H+ + D-Glyceraldehyde → NADP + Glycerol in the cytosol. Glycerol:NADP+ oxidoreductase (EC 1.1.1.1, 1.1.1.2, 1.1.1.21, 1.1.1.72), no gene assigned.
- H2O + NAD + D-Glyceraldehyde → NADH + 2 H+ + Glycerate in the cytosol. D-Glyceraldehyde:NAD+ oxidoreductase (EC 1.2.1.3), no gene assigned.
- H2O + DGDG → Galactose + MGDG in the cytosol. Digalactosyl-diacylglycerol galactohydrolase (EC 3.2.1.22), no gene assigned.
- H2O + Glyceride → Carboxylic acid + H+ + Glycerol in the cytosol. Glycerol-ester acylhydrolase (EC 3.1.1.23, 3.1.1.79), no gene assigned.
- ATP + 1,2-Diacyl-sn-glycerol → ADP + 1,2-diacyl-sn-glycerol 3-phosphate in the cytosol. ATP:1,2-diacylglycerol 3-phosphotransferase (EC 2.7.1.107), no gene assigned.
- H2O + 1,2-Diacyl-sn-glycerol → Carboxylic acid + H+ + Glyceride in the cytosol. 1,2-Diacyl-sn-glycerol acylhydrolase (EC 3.1.1.3, 3.1.1.79), no gene assigned.
- UDP-glucose + 1,2-Diacyl-sn-glycerol ⇌ UDP + Glcbeta1->3acyl2Gro in the cytosol. UDPglucose:1,2-diacylglycerol 3-D-glucosyltransferase (EC 2.4.1.157), no gene assigned.
- UDP-glucose + Glcbeta1->3acyl2Gro ⇌ UDP + Diglucosyl-diacylglycerol in the cytosol. Diglucosyl diacylglycerol synthase (EC 2.4.1.-), no gene assigned.
- Phosphatidylglycerol + Diglucosyl-diacylglycerol ⇌ 1,2-Diacyl-sn-glycerol + Glycerophosphoglycoglycerolipid in the cytosol. Phosphatidylglycerol:membrane-derived-oligosaccharide-D-glucose (EC 2.7.8.20), no gene assigned.
- UDP-6-sulfoquinovose + 1,2-Diacyl-sn-glycerol ⇌ UDP + SQDG in the cytosol. UDP-sulfoquinovose:diacylglycerol alpha-D-sulfoquinovosyltransferase (EC 2.4.1.-), no gene assigned.